# Protein translocation > endoplasmic reticulum > co-translational insertion system > SRP (signal recognition particle) complex > SRP68 component

Organism: Ostreococcus lucimarinus
Source: MapMan bin assignment (Mercator4 X4, Ensembl Plants 39)

Genes assigned to this bin (1):
- OSTLU_32815 (hypothetical protein)

Identifier: 23.3.1.1.6
Parent bin: Protein translocation > endoplasmic reticulum > co-translational insertion system > SRP (signal recognition particle) complex
